Organism: Malus domestica
Source: MapMan bin assignment (PLAZA 5.0)

Genes assigned to this bin (2):
- MD12G1092800
- MD14G1084500

MapMan bin: Cytoskeleton organisation > microtubular network > microtubule Tubulin heterodimer formation > Augmin gamma-Tubulin Ring Complex recruiting complex > component AUG1
Identifier: 20.1.2.2.1
Parent bin: Cytoskeleton organisation > microtubular network > microtubule Tubulin heterodimer formation > Augmin gamma-Tubulin Ring Complex recruiting complex
